DTTP biosynthesis in Capnocytophaga canis

Class: Pyrimidine metabolism. Proteins placed by automatic annotation (unreviewed entries).

Member: thymidylate synthase (EC 2.1.1.45). Genes: thyA (CCAND38_90029, A0A0B7ICW9)
  dUMP + (6R)-5,10-methylene-5,6,7,8-tetrahydrofolate = 7,8-dihydrofolate + dTMP [RHEA:12104]
